Pyruvate oxidation in Aromatoleum aromaticum EbN1

Genome GCF_000025965.1 (Betaproteobacteria); 10 of 10 orthologous groups present.

- AcoB, Pyruvate/2-oxoglutarate/acetoin dehydrogenase complex, dehydrogenase (E1) component, beta subunit (COG0022; EC 1.2.4.1): EBN1_RS06110 (WP_011237054.1, 326 aa)
- AceF, Pyruvate/2-oxoglutarate dehydrogenase complex, dihydrolipoamide acyltransferase (E2) component (COG0508; EC 2.3.1.12): EBN1_RS00395 (WP_011235934.1, 583 aa), EBN1_RS00400 (WP_011235935.1, 615 aa), EBN1_RS06115 (WP_011237055.1, 367 aa), EBN1_RS17335 (WP_041647581.1, 81 aa), EBN1_RS18935 (WP_011239596.1, 394 aa)
- PorA, Pyruvate:ferredoxin oxidoreductase or related 2-oxoacid:ferredoxin oxidoreductase, alpha subunit (COG0674; EC 1.2.7.1): EBN1_RS08845 (WP_011237605.1, 636 aa), EBN1_RS12940 (WP_011238405.1, 615 aa), EBN1_RS15245 (WP_011238866.1, 419 aa), EBN1_RS21830 (WP_011255088.1, 622 aa)
- PorB, Pyruvate:ferredoxin oxidoreductase or related 2-oxoacid:ferredoxin oxidoreductase, beta subunit (COG1013; EC 1.2.7.1): EBN1_RS08850 (WP_011237606.1, 341 aa), EBN1_RS12945 (WP_011238406.1, 351 aa), EBN1_RS15255 (WP_011238868.1, 468 aa), EBN1_RS21835 (WP_011255087.1, 351 aa)
- PorG, Pyruvate:ferredoxin oxidoreductase or related 2-oxoacid:ferredoxin oxidoreductase, gamma subunit (COG1014; EC 1.2.7.1): EBN1_RS00360 (WP_011235928.1, 202 aa), EBN1_RS08845 (WP_011237605.1, 636 aa), EBN1_RS12940 (WP_011238405.1, 615 aa), EBN1_RS15235 (WP_011238864.1, 190 aa), EBN1_RS21830 (WP_011255088.1, 622 aa)
- AcoA, TPP-dependent pyruvate or acetoin dehydrogenase subunit alpha (COG1071; EC 1.2.4.1): EBN1_RS06105 (WP_011237053.1, 362 aa)
- PorD, Pyruvate:ferredoxin oxidoreductase or related 2-oxoacid:ferredoxin oxidoreductase, delta subunit (COG1144; EC 1.2.7.1): EBN1_RS15240 (WP_011238865.1, 99 aa)
- PflD, Pyruvate-formate lyase (COG1882; EC 2.3.1.54): EBN1_RS05290 (WP_011236884.1, 861 aa)
- AceE, Pyruvate dehydrogenase complex, dehydrogenase (E1) component (COG2609; EC 1.2.4.1): EBN1_RS00390 (WP_011235933.1, 891 aa)
- PDC1, TPP-dependent 2-oxoacid decarboxylase, includes indolepyruvate decarboxylase (COG3961; EC 4.1.1.1): EBN1_RS18545 (WP_011239519.1, 540 aa)
